Organism: Streptomyces natalensis ATCC 27448. Proteins placed by automatic annotation (unreviewed entries).

Member: ribonucleoside-diphosphate reductase (EC 1.17.4.1). Genes: SNA_34235 (A0A0D7CDR5), SNA_34240 (A0A0D7CFH6)
  a 2'-deoxyribonucleoside 5'-diphosphate + [thioredoxin]-disulfide + H2O = a ribonucleoside 5'-diphosphate + [thioredoxin]-dithiol [RHEA:23252]

Pathway: DNA replication (genetic information processing) in Streptomyces natalensis ATCC 27448.
